Pathway: Carbon fixation pathways in prokaryotes - Aliivibrio wodanis
KEGG pathway awd00720
Organism: Aliivibrio wodanis (Prokaryotes > Bacteria > other Gammaproteobacteria > Aliivibrio)
Genes are placed on KEGG's reference pathway by orthology. The organism may not use every step.
Class: Metabolism > Energy metabolism

Phosphate acetyltransferase-acetate kinase pathway, acetyl-CoA => acetate (module M00579, complete in this genome)
1. Acetyl-CoA <=> Acetyl phosphate. Acetyl-CoA + Orthophosphate <=> CoA + Acetyl phosphate (R00230, EC 2.3.1.8). Catalysed by phosphate acetyltransferase: pta (AWOD_I_0802).
2. Acetyl phosphate <=> Acetate. ATP + Acetate <=> ADP + Acetyl phosphate (R00315, EC 2.7.2.1). Catalysed by acetate kinase: ackA (AWOD_II_0894), ackA (AWOD_I_0803).

Reductive citrate cycle (Arnon-Buchanan cycle) (module M00173, partly present)
1. Acetyl-CoA => Pyruvate. Reaction R01196 or R10866. No gene is listed for this step.
2. Pyruvate => Phosphoenolpyruvate. ATP + Pyruvate + H2O <=> AMP + Phosphoenolpyruvate + Orthophosphate (R00199, EC 2.7.9.2). Catalysed by pyruvate, water dikinase: AWOD_I_1424.
3. Phosphoenolpyruvate => Oxaloacetate. Orthophosphate + Oxaloacetate <=> H2O + Phosphoenolpyruvate + CO2 (R00345, EC 4.1.1.31). Catalysed by phosphoenolpyruvate carboxylase: ppc (AWOD_I_0292).
4. Oxaloacetate => (S)-Malate. (S)-Malate + NAD+ <=> Oxaloacetate + NADH + H+ (R00342, EC 1.1.1.37). Catalysed by malate dehydrogenase: mdh (AWOD_I_2402).
5. (S)-Malate <=> Fumarate. (S)-Malate <=> Fumarate + H2O (R01082, EC 4.2.1.2). Catalysed by fumarate hydratase, class I: AWOD_I_1168.
6. Fumarate <=> Succinate. Quinone + Succinate <=> Hydroquinone + Fumarate (R02164, EC 1.3.5.1). Catalysed by succinate dehydrogenase flavoprotein subunit: sdhA (AWOD_I_0788); succinate dehydrogenase iron-sulfur subunit: sdhB (AWOD_I_0789); succinate dehydrogenase cytochrome b subunit: sdhC (AWOD_I_0786); succinate dehydrogenase membrane anchor subunit: sdhD (AWOD_I_0787); succinate dehydrogenase flavoprotein subunit: AWOD_I_0266; succinate dehydrogenase iron-sulfur subunit: frdB (AWOD_I_0265); succinate dehydrogenase subunit C: frdC (AWOD_I_0264); succinate dehydrogenase subunit D: frdD (AWOD_I_0263).
7. Succinate => Succinyl-CoA. ATP + Succinate + CoA <=> ADP + Orthophosphate + Succinyl-CoA (R00405, EC 6.2.1.5). Catalysed by succinyl-CoA synthetase alpha subunit: sucD (AWOD_I_0793); succinyl-CoA synthetase beta subunit: sucC (AWOD_I_0792).
8. Succinyl-CoA => 2-Oxoglutarate. Reaction R01197. No gene is listed for this step.
9. 2-Oxoglutarate => Isocitrate. Isocitrate + NADP+ <=> 2-Oxoglutarate + CO2 + NADPH + H+ (R00267, EC 1.1.1.42). Catalysed by isocitrate dehydrogenase: icd (AWOD_I_1898).
10. Isocitrate => cis-Aconitate. Isocitrate <=> cis-Aconitate + H2O (R01900, EC 4.2.1.3). Catalysed by aconitate hydratase 2 / 2-methylisocitrate dehydratase: acnB (AWOD_I_0437).
11. cis-Aconitate => Citrate. Citrate <=> cis-Aconitate + H2O (R01325, EC 4.2.1.3). Catalysed by aconitate hydratase 2 / 2-methylisocitrate dehydratase: acnB.
12. Citrate => (3S)-Citryl-CoA. Reaction R01322. No gene is listed for this step.
13. (3S)-Citryl-CoA => Oxaloacetate + Acetyl-CoA. Reaction R00354. No gene is listed for this step.

Further reactions
* Acetyl-CoA => Malonyl-CoA. ATP + Acetyl-CoA + HCO3- <=> ADP + Orthophosphate + Malonyl-CoA (R00742, EC 6.4.1.2). Catalysed by acetyl-CoA carboxylase, biotin carboxylase subunit: accC (AWOD_I_2483); acetyl-CoA carboxylase carboxyl transferase subunit alpha: accA (AWOD_I_2064); acetyl-CoA carboxylase carboxyl transferase subunit beta: accD (AWOD_I_1813); acetyl-CoA carboxylase biotin carboxyl carrier protein: accB (AWOD_I_2482).
* Formate + Tetrahydrofolate => 10-Formyltetrahydrofolate. Tetrahydrofolate + Formate + ATP <=> ADP + Orthophosphate + 10-Formyltetrahydrofolate (R00943, EC 6.3.4.3). Catalysed by formate--tetrahydrofolate ligase: fhs (AWOD_I_1915).
* 10-Formyltetrahydrofolate => 5,10-Methenyltetrahydrofolate. 5,10-Methenyltetrahydrofolate + H2O <=> 10-Formyltetrahydrofolate + H+ (R01655, EC 3.5.4.9). Catalysed by methylenetetrahydrofolate dehydrogenase (NADP+) / methenyltetrahydrofolate cyclohydrolase: folD (AWOD_I_1894).
* 5,10-Methenyltetrahydrofolate => 5,10-Methylenetetrahydrofolate. 5,10-Methylenetetrahydrofolate + NADP+ <=> 5,10-Methenyltetrahydrofolate + NADPH (R01220, EC 1.5.1.5). Catalysed by methylenetetrahydrofolate dehydrogenase (NADP+) / methenyltetrahydrofolate cyclohydrolase: folD.
* 5,10-Methylenetetrahydrofolate => 5-Methyltetrahydrofolate. 5-Methyltetrahydrofolate + NAD+ <=> 5,10-Methylenetetrahydrofolate + NADH + H+ (R07168, EC 1.5.1.54). Catalysed by methylenetetrahydrofolate reductase (NADH): metF (AWOD_I_0291).
* Acetate => Acetyl-CoA. ATP + Acetate + CoA <=> AMP + Diphosphate + Acetyl-CoA (R00235, EC 6.2.1.1). Catalysed by acetyl-CoA synthetase: acs (AWOD_I_2480).

Modules complete in this genome
* Phosphate acetyltransferase-acetate kinase pathway, acetyl-CoA => acetate (M00579)
